GMP biosynthesis in Novosphingobium aerophilum

Class: Purine metabolism. Proteins placed by automatic annotation (unreviewed entries).

Sub-pathway: GMP from XMP (L-Gln route)
Step 1 of 1: GMP synthase (glutamine-hydrolyzing) (EC 6.3.5.2). Genes: guaA (H7F49_13315, A0A7X1F921)
  XMP + L-glutamine + ATP + H2O = GMP + L-glutamate + AMP + diphosphate + 2 H(+) [RHEA:11680]
